A KEGG organism pathway
Organism: Hymenobacter jejuensis (Prokaryotes > Bacteria > Bacteroidota > Hymenobacter)
Genes are placed on KEGG's reference pathway by orthology. The organism may not use every step.

[Reaction sequence 1]
1. Oxaloacetate => Phosphoenolpyruvate. ATP + Oxaloacetate <=> ADP + Phosphoenolpyruvate + CO2 (R00341, EC 4.1.1.49). Catalysed by phosphoenolpyruvate carboxykinase (ATP): pckA (FHG12_17805).
2. Phosphoenolpyruvate <=> 2-Phospho-D-glycerate. 2-Phospho-D-glycerate <=> Phosphoenolpyruvate + H2O (R00658, EC 4.2.1.11). Catalysed by enolase 1/2/3: FHG12_11870.
3. 2-Phospho-D-glycerate <=> 3-Phospho-D-glycerate (R01518, EC 5.4.2.11, 5.4.2.12). Catalysed by 2,3-bisphosphoglycerate-dependent phosphoglycerate mutase: FHG12_02455; 2,3-bisphosphoglycerate-independent phosphoglycerate mutase: FHG12_08705.
4. 3-Phospho-D-glycerate <=> 3-Phospho-D-glyceroyl phosphate. ATP + 3-Phospho-D-glycerate <=> ADP + 3-Phospho-D-glyceroyl phosphate (R01512, EC 2.7.2.3). Catalysed by phosphoglycerate kinase: FHG12_02240.
5. 3-Phospho-D-glyceroyl phosphate <=> D-Glyceraldehyde 3-phosphate. D-Glyceraldehyde 3-phosphate + Orthophosphate + NAD+ <=> 3-Phospho-D-glyceroyl phosphate + NADH + H+ (R01061, EC 1.2.1.12). Catalysed by glyceraldehyde 3-phosphate dehydrogenase (phosphorylating): gap (FHG12_16905).
6. D-Glyceraldehyde 3-phosphate <=> Glycerone phosphate (R01015, EC 5.3.1.1). Catalysed by triosephosphate isomerase (TIM): FHG12_05955.
7. Glycerone phosphate + D-Glyceraldehyde 3-phosphate <=> D-Fructose 1,6-bisphosphate. D-Fructose 1,6-bisphosphate <=> Glycerone phosphate + D-Glyceraldehyde 3-phosphate (R01068, EC 4.1.2.13). Catalysed by fructose-bisphosphate aldolase, class II: fbaA (FHG12_00095); fructose-bisphosphate aldolase, class I: FHG12_12745.
8. D-Fructose 1,6-bisphosphate => D-Fructose 6-phosphate. D-Fructose 1,6-bisphosphate + H2O <=> D-Fructose 6-phosphate + Orthophosphate (R00762, EC 3.1.3.11). Catalysed by fructose-1,6-bisphosphatase I: FHG12_20010, FHG12_20890.

[Reaction sequence 2]
1. Pyruvate + Thiamin diphosphate => 2-(alpha-Hydroxyethyl)thiamine diphosphate. Pyruvate + Thiamin diphosphate <=> 2-(alpha-Hydroxyethyl)thiamine diphosphate + CO2 (R00014, EC 1.2.4.1). Catalysed by pyruvate dehydrogenase E1 component subunit alpha: pdhA (FHG12_08085); pyruvate dehydrogenase E1 component subunit beta: FHG12_20830.
2. 2-(alpha-Hydroxyethyl)thiamine diphosphate + Enzyme N6-(lipoyl)lysine <=> [Dihydrolipoyllysine-residue acetyltransferase] S-acetyldihydrolipoyllysine + Thiamin diphosphate (R03270, EC 1.2.4.1). Catalysed by pyruvate dehydrogenase E1 component subunit alpha: pdhA; pyruvate dehydrogenase E1 component subunit beta: FHG12_20830.
3. [Dihydrolipoyllysine-residue acetyltransferase] S-acetyldihydrolipoyllysine <=> Acetyl-CoA + Enzyme N6-(dihydrolipoyl)lysine. Acetyl-CoA + Enzyme N6-(dihydrolipoyl)lysine <=> CoA + [Dihydrolipoyllysine-residue acetyltransferase] S-acetyldihydrolipoyllysine (R02569, EC 2.3.1.12). Catalysed by pyruvate dehydrogenase E2 component (dihydrolipoyllysine-residue acetyltransferase): FHG12_15005.
* Alternative to steps 1-3: Pyruvate => Acetyl-CoA. Pyruvate + CoA + NAD+ <=> Acetyl-CoA + CO2 + NADH + H+ (R00209, EC 1.2.1.104). Catalysed by pyruvate dehydrogenase E1 component subunit alpha: pdhA; pyruvate dehydrogenase E1 component subunit beta: FHG12_20830; dihydrolipoyl dehydrogenase: lpdA (FHG12_03050), lpdA (FHG12_10215); pyruvate dehydrogenase E2 component (dihydrolipoyllysine-residue acetyltransferase): FHG12_15005.
4. Enzyme N6-(dihydrolipoyl)lysine <=> Enzyme N6-(lipoyl)lysine. Enzyme N6-(dihydrolipoyl)lysine + NAD+ <=> Enzyme N6-(lipoyl)lysine + NADH + H+ (R07618, EC 1.8.1.4). Catalysed by dihydrolipoyl dehydrogenase: lpdA.

[Reaction sequence 3 (genes listed for only part of it)]
1. alpha-D-Glucose => alpha-D-Glucose 6-phosphate. Reaction R01786 or R02189 or R09085. No gene is listed for this step.
2. alpha-D-Glucose 6-phosphate <=> D-Fructose 6-phosphate (R13199, EC 5.3.1.9). Catalysed by transaldolase / glucose-6-phosphate isomerase: FHG12_09235.
3. D-Fructose 6-phosphate => D-Fructose 1,6-bisphosphate. ATP + D-Fructose 6-phosphate <=> ADP + D-Fructose 1,6-bisphosphate (R00756, EC 2.7.1.11). Catalysed by 6-phosphofructokinase 1: pfkA (FHG12_15955); 6-phosphofructokinase 2: FHG12_05185.
4. D-Fructose 1,6-bisphosphate <=> Glycerone phosphate + D-Glyceraldehyde 3-phosphate. Reaction R01068 (fbaA, FHG12_12745), as in step 7 of reaction sequence 1.
5. Glycerone phosphate <=> D-Glyceraldehyde 3-phosphate. Reaction R01015 (FHG12_05955), as in step 6 of reaction sequence 1.
6. D-Glyceraldehyde 3-phosphate <=> 3-Phospho-D-glyceroyl phosphate. Reaction R01061 (gap), as in step 5 of reaction sequence 1.
7. 3-Phospho-D-glyceroyl phosphate <=> 3-Phospho-D-glycerate. Reaction R01512 (FHG12_02240), as in step 4 of reaction sequence 1.
8. 3-Phospho-D-glycerate <=> 2-Phospho-D-glycerate. Reaction R01518 (FHG12_02455, FHG12_08705), as in step 3 of reaction sequence 1.
9. 2-Phospho-D-glycerate <=> Phosphoenolpyruvate. Reaction R00658 (FHG12_11870), as in step 2 of reaction sequence 1.
10. Phosphoenolpyruvate => Pyruvate. ATP + Pyruvate <=> ADP + Phosphoenolpyruvate (R00200, EC 2.7.1.40). Catalysed by pyruvate kinase: pyk (FHG12_04390).

[Further reactions]
* alpha-D-Glucose <=> beta-D-Glucose (R01602, EC 5.1.3.3). Catalysed by aldose 1-epimerase: FHG12_15550.
* alpha-D-Glucose 6-phosphate <=> beta-D-Glucose 6-phosphate (R02739, EC 5.3.1.9). Catalysed by transaldolase / glucose-6-phosphate isomerase: FHG12_09235.
* alpha-D-Glucose 6-phosphate <=> beta-D-Fructose 6-phosphate (R02740, EC 5.3.1.9). Catalysed by transaldolase / glucose-6-phosphate isomerase: FHG12_09235.
* Acetate => Acetyl-CoA. ATP + Acetate + CoA <=> AMP + Diphosphate + Acetyl-CoA (R00235, EC 6.2.1.1). Catalysed by acetyl-CoA synthetase: acs (FHG12_19705).
* Acetaldehyde <=> Acetate. Acetaldehyde + NAD+ + H2O <=> Acetate + NADH + H+ (R00710, EC 1.2.1.3). Catalysed by aldehyde dehydrogenase (NAD+): FHG12_10370.
* Acetaldehyde <=> Acetate. Acetaldehyde + NADP+ + H2O <=> Acetate + NADPH + H+ (R00711, EC 1.2.1.-). Catalysed by aldehyde dehydrogenase: FHG12_04750.
* Ethanol <=> Acetaldehyde. Ethanol + NADP+ <=> Acetaldehyde + NADPH + H+ (R00746, EC 1.1.1.2). Catalysed by alcohol dehydrogenase (NADP+): FHG12_05080, FHG12_20645.
* D-Glucose 1-phosphate => alpha-D-Glucose. D-Glucose 1-phosphate + H2O <=> alpha-D-Glucose + Orthophosphate (R00947, EC 3.1.3.10). Catalysed by glucose-1-phosphatase: FHG12_02225.
* D-Glucose 1-phosphate <=> alpha-D-Glucose 6-phosphate (R00959, EC 5.4.2.2). Catalysed by phosphoglucomutase: FHG12_15290.

The pathway described above: Glycolysis / Gluconeogenesis - Hymenobacter jejuensis
KEGG pathway hyj00010
Class: Metabolism > Carbohydrate metabolism

[Modules complete in this genome]
* Glycolysis, core module involving three-carbon compounds (M00002)
* Gluconeogenesis, oxaloacetate => fructose-6P (M00003)
* Pyruvate oxidation, pyruvate => acetyl-CoA (M00307)
